Target: Smarca5
Organism: Mus musculus (translated from human by orthology)
Identifier: Q91ZW3
Protein name: SWI/SNF-related matrix-associated actin-dependent regulator of chromatin subfamily A member 5

Regulation collected from pathway and interaction resources:
Rsf1 activates Smarca5 [BioGRID, HINT, HPRD, IntAct, SPIKE, Wang; PMID 18519663, 26666816, 12972596, 35271311, 17145710, 20923775]
Cdk2 (Cyclin-dependent kinase 2) acts on Smarca5 [InnateDB, NetworKIN; PMID 21319273, 17570479]
E2f1 (Transcription factor E2F1) induces transcription of Smarca5 [DoRothEA-A, HTRI, HTRIdb, PAZAR, DoRothEA confidence A; PMID 12629508]
E2f4 (Transcription factor E2F4) induces transcription of Smarca5 [DoRothEA-A, HTRI, HTRIdb, PAZAR, DoRothEA confidence A; PMID 11799066]
Binding partners, no direction known: Baz1a [HINT, HPRD, IntAct, SPIKE; PMID 10655480, 10747848, 11980720, 12374985, 35271311, 10880450, 17145710]; Baz1b [HINT, HPRD, IntAct, SPIKE; PMID 11980720, 16514417, 35271311, 30021884, 17145710]; Chrac1 [HINT, HPRD, SPIKE; PMID 14759371, 35271311, 12434153, 16189514]; H4c1; H4c2; H4c3; H4c4; H4c6; H4c8; H4c9; H4c11; H4c12; Hist1h4m; H4c14; H4c16 [HPRD, SPIKE; PMID 16917504]; Hdac2 [HPRD, SPIKE; PMID 15775975]; Satb1 [HPRD, SPIKE; PMID 12374985, 16189514]